Glycerol degradation via glycerol kinase pathway in Geodermatophilus ruber

Class: Polyol metabolism. Proteins placed by automatic annotation (unreviewed entries).

Sub-pathway: sn-glycerol 3-phosphate from glycerol
Step 1 of 1: glycerol kinase (EC 2.7.1.30). Genes: glpK (SAMN04488085_103327, A0A1I4C686), glpK (SAMN04488085_103446, A0A1I4CEA5)
  glycerol + ATP = sn-glycerol 3-phosphate + ADP + H(+) [RHEA:21644]
